KBase model GCF_000828715.1: Phenylalanine, tyrosine and tryptophan biosynthesis
Organism: Winogradskyella sp. PG-2
19 reactions and 18 genes.
The model file names no subsystems; reactions are grouped by the subsystem or pathway that their identifiers have in BiGG, VMH, KEGG or MetaCyc, so a group may be only a fragment of its pathway.

1. ATP:shikimate 3-phosphotransferase, EC 2.7.1.71
   ATP + Shikimate ⇌ ADP + H+ + 3-phosphoshikimate  (cytosol)
   Genes: WPG_RS00165
   KEGG R02412

2. Phosphoenolpyruvate:3-phosphoshikimate 5-O-(1-carboxyvinyl)-transferase, EC 2.5.1.19
   Phosphoenolpyruvate + 3-phosphoshikimate ⇌ Phosphate + 5-O--1-Carboxyvinyl-3-phosphoshikimate  (cytosol)
   Genes: WPG_RS03480
   KEGG R03460

3. 5-O-(1-Carboxyvinyl)-3-phosphoshikimate phosphate-lyase (chorismate-forming), EC 4.2.3.5
   5-O--1-Carboxyvinyl-3-phosphoshikimate → Phosphate + Chorismate  (cytosol)
   Genes: WPG_RS14825
   KEGG R01714

4. Chorismate pyruvate-lyase (amino-accepting), EC 4.1.3.27
   L-Glutamine + Chorismate → Pyruvate + L-Glutamate + H+ + Anthranilate  (cytosol)
   Genes: WPG_RS11075 and WPG_RS11080
   KEGG R00986

5. N-(5-Phospho-D-ribosyl)anthranilate:pyrophosphate phosphoribosyl-transferase, EC 2.4.2.18
   Anthranilate + PRPP → PPi + H+ + N-5-phosphoribosyl-anthranilate  (cytosol)
   Genes: WPG_RS11070
   KEGG R01073

6. N-(5-Phospho-beta-D-ribosyl)anthranilate ketol-isomerase, EC 5.3.1.24
   N-5-phosphoribosyl-anthranilate ⇌ 1-(2-carboxyphenylamino)-1-deoxyribulose 5-phosphate  (cytosol)
   Genes: WPG_RS11060
   KEGG R03509

7. 1-(2-Carboxyphenylamino)-1-deoxy-D-ribulose-5-phosphate carboxy-lyase(cyclizing), EC 4.1.1.48
   H+ + 1-(2-carboxyphenylamino)-1-deoxyribulose 5-phosphate → H2O + CO2 + Indoleglycerol phosphate  (cytosol)
   Genes: WPG_RS11065
   KEGG R03508

8. (1S,2R)-1-C-(indol-3-yl)glycerol 3-phosphate D-glyceraldehyde-3-phosphate-lyase, EC 4.1.2.8, 4.2.1.20
   Indoleglycerol phosphate ⇌ Glyceraldehyde3-phosphate + indol  (cytosol)
   Genes: WPG_RS11055 and WPG_RS11050
   KEGG R02340

9. L-serine hydro-lyase (adding indole; L-tryptophan-forming), EC 4.2.1.122, 4.2.1.20
   L-Serine + indol → H2O + L-Tryptophan  (cytosol)
   Genes: WPG_RS11050 and WPG_RS11055
   KEGG R00674

10. chorismate pyruvate-lyase (amino-accepting; anthranilate-forming), EC 4.1.3.27
   NH3 + Chorismate → H2O + Pyruvate + H+ + Anthranilate  (cytosol)
   Genes: WPG_RS11075 and WPG_RS11080
   KEGG R00985

11. Chorismate pyruvatemutase, EC 5.4.99.5
   Chorismate → Prephenate  (cytosol)
   KEGG R01715

12. Prephenate:NAD+ oxidoreductase(decarboxylating), EC 1.3.1.12
   NAD + Prephenate → NADH + CO2 + p-hydroxyphenylpyruvate  (cytosol)
   Genes: WPG_RS03550
   KEGG R01728

13. Prephenate:NADP+ oxidoreductase(decarboxylating), EC 1.3.1.13
   NADP + Prephenate → NADPH + CO2 + p-hydroxyphenylpyruvate  (cytosol)
   Genes: WPG_RS03550
   KEGG R01730

14. prephenate hydro-lyase (decarboxylating; phenylpyruvate-forming), EC 4.2.1.51, 4.2.1.91
   H+ + Prephenate → H2O + CO2 + Phenylpyruvate  (cytosol)
   Genes: WPG_RS03560
   KEGG R01373

15. L-arogenate:2-oxoglutarate aminotransferase, EC 2.6.1.57, 2.6.1.78
   Oxaloacetate + Pretyrosine ⇌ L-Aspartate + Prephenate  (cytosol)
   Genes: WPG_RS03555
   KEGG R01731

16. Shikimate:NADP+ 3-oxidoreductase, EC 1.1.1.25, 1.1.1.282
   NADP + Shikimate ⇌ NADPH + H+ + 3-Dehydroshikimate  (cytosol)
   Genes: WPG_RS01375
   KEGG R02413

17. Phosphoenolpyruvate:D-erythrose-4-phosphate C-(1-carboxyvinyl)transferase (phosphate hydrolysing, 2-carboxy-2-oxoethyl-forming), EC 2.5.1.54, 4.1.2.15
   H2O + Phosphoenolpyruvate + D-Erythrose4-phosphate → Phosphate + DAHP  (cytosol)
   Genes: WPG_RS03545
   KEGG R01826

18. 2-Dehydro-3-deoxy-D-arabino-heptonate 7-phosphate phosphate-lyase (cyclyzing), EC 4.2.3.4
   DAHP → Phosphate + 5-Dehydroquinate  (cytosol)
   Genes: WPG_RS05090 and WPG_RS15675
   KEGG R03083

19. 3-Dehydroquinate hydro-lyase, EC 4.2.1.10
   5-Dehydroquinate → H2O + 3-Dehydroshikimate  (cytosol)
   Genes: WPG_RS14050
   KEGG R03084

Genes: WPG_RS11055, WPG_RS11050, WPG_RS00165, WPG_RS03550, WPG_RS05090, WPG_RS15675, WPG_RS11075, WPG_RS11080, WPG_RS01375, WPG_RS03560, WPG_RS14825, WPG_RS03555, WPG_RS11060, WPG_RS11070, WPG_RS03480, WPG_RS14050, WPG_RS03545, WPG_RS11065